Solute transport > primary active transport > V-type ATPase complex > peripheral V1 subcomplex
Chenopodium quinoa, MapMan bin assignment (MapMan store resource 546)

Identifier: 24.1.1.2
Parent bin: Solute transport > primary active transport > V-type ATPase complex
Child terms with annotated genes: Solute transport > primary active transport > V-type ATPase complex > peripheral V1 subcomplex > subunit A (2); Solute transport > primary active transport > V-type ATPase complex > peripheral V1 subcomplex > subunit B (3); Solute transport > primary active transport > V-type ATPase complex > peripheral V1 subcomplex > subunit C (2); Solute transport > primary active transport > V-type ATPase complex > peripheral V1 subcomplex > subunit D (2); Solute transport > primary active transport > V-type ATPase complex > peripheral V1 subcomplex > subunit E (5); Solute transport > primary active transport > V-type ATPase complex > peripheral V1 subcomplex > subunit F (1); Solute transport > primary active transport > V-type ATPase complex > peripheral V1 subcomplex > subunit G (2); Solute transport > primary active transport > V-type ATPase complex > peripheral V1 subcomplex > subunit H (2)

Solute transport > primary active transport > V-type ATPase complex > peripheral V1 subcomplex > subunit A (2):
- aur62036002-ra
- aur62041619-ra

Solute transport > primary active transport > V-type ATPase complex > peripheral V1 subcomplex > subunit B (3):
aur62018596-ra aur62007389-ra aur62018598-ra

Solute transport > primary active transport > V-type ATPase complex > peripheral V1 subcomplex > subunit C (2):
- aur62015995-ra
- aur62021202-ra

Solute transport > primary active transport > V-type ATPase complex > peripheral V1 subcomplex > subunit D (2):
aur62022151-ra, aur62001174-ra

Solute transport > primary active transport > V-type ATPase complex > peripheral V1 subcomplex > subunit E (5):
aur62029796-ra, aur62010794-ra, aur62037340-ra, aur62006443-ra, aur62019791-ra

Solute transport > primary active transport > V-type ATPase complex > peripheral V1 subcomplex > subunit F (1):
- aur62011951-ra

Solute transport > primary active transport > V-type ATPase complex > peripheral V1 subcomplex > subunit G (2):
- aur62022187-ra
- aur62031892-ra

Solute transport > primary active transport > V-type ATPase complex > peripheral V1 subcomplex > subunit H (2):
aur62000266-ra aur62006614-ra
